DNA replication - Horticoccus luteus
KEGG pathway ole03030
Organism: Horticoccus luteus (Prokaryotes > Bacteria > Verrucomicrobiota > Horticoccus)
Projected from a reference pathway through KEGG orthologs, so not all of it need apply to this organism.
Class: Genetic Information Processing > Replication and repair

[Genes]
- K0B96_14205: 3'-5' exonuclease [K02342; EC 2.7.7.7]
- dnaE (K0B96_04975): DNA polymerase III subunit alpha [K02337; EC 2.7.7.7]
- dnaX (K0B96_04505): DNA polymerase III subunit gamma/tau [K02343; EC 2.7.7.7]
- K0B96_10520: DNA polymerase III subunit gamma/tau [K02341; EC 2.7.7.7]
- K0B96_00095: DNA polymerase III subunit delta [K02340; EC 2.7.7.7]
- dnaN (K0B96_17170): DNA polymerase III subunit beta [K02338; EC 2.7.7.7]
- dnaB (K0B96_13740): replicative DNA helicase [K02314; EC 5.6.2.3]
- dnaG (K0B96_09100): DNA primase [K02316; EC 2.7.7.101]
- ssb (K0B96_13750): single-stranded DNA-binding protein [K03111]
- K0B96_11315: ribonuclease HII [K03470; EC 3.1.26.4]
- rnhC (K0B96_11320): ribonuclease HIII [K03471; EC 3.1.26.4]
- ligA (K0B96_07060): NAD-dependent DNA ligase LigA [K01972; EC 6.5.1.2]
- ligA (K0B96_12325): NAD-dependent DNA ligase LigA [K01972; EC 6.5.1.2]
